L-threonine biosynthesis in Levilactobacillus suantsaiihabitans

Class: Amino-acid biosynthesis. Proteins placed by automatic annotation (unreviewed entries).

Sub-pathway: L-threonine from L-aspartate
Step 4 of 5: homoserine kinase (EC 2.7.1.39). Genes: thrB (EGT51_08405, A0A4Z0JBE9)
  L-homoserine + ATP = O-phospho-L-homoserine + ADP + H(+) [RHEA:13985]
